A KEGG organism pathway
Organism: Nitrosopumilus oxyclinae (Prokaryotes > Archaea > Nitrososphaerota > Nitrosopumilus)
Genes are placed on KEGG's reference pathway by orthology. The organism may not use every step.

Reaction sequence 1:
1) 5-Amino-6-(1-D-ribitylamino)uracil => 5-Amino-5-(4-hydroxybenzyl)-6-(D-ribitylimino)-5,6-dihydrouracil. 5-Amino-6-(1-D-ribitylamino)uracil + L-Tyrosine + S-Adenosyl-L-methionine <=> 5-Amino-5-(4-hydroxybenzyl)-6-(D-ribitylimino)-5,6-dihydrouracil + Iminoglycine + L-Methionine + 5'-Deoxyadenosine (R12161, EC 2.5.1.147). Catalysed by 5-amino-6-(D-ribitylamino)uracil---L-tyrosine 4-hydroxyphenyl transferase: cofH (C5F49_05910).
2) 5-Amino-5-(4-hydroxybenzyl)-6-(D-ribitylimino)-5,6-dihydrouracil => 7,8-Didemethyl-8-hydroxy-5-deazariboflavin. 5-Amino-5-(4-hydroxybenzyl)-6-(D-ribitylimino)-5,6-dihydrouracil + S-Adenosyl-L-methionine <=> 7,8-Didemethyl-8-hydroxy-5-deazariboflavin + Ammonia + L-Methionine + 5'-Deoxyadenosine (R12162, EC 4.3.1.32). Catalysed by 7,8-didemethyl-8-hydroxy-5-deazariboflavin synthase: C5F49_05905.
3) New starting compound: (2S)-2-Phospholactate => (2S)-Lactyl-2-diphospho-5'-guanosine. (2S)-2-Phospholactate + GTP <=> (2S)-Lactyl-2-diphospho-5'-guanosine + Diphosphate (R09397, EC 2.7.7.68). Catalysed by 2-phospho-L-lactate/phosphoenolpyruvate guanylyltransferase: cofC (C5F49_05790).
4) (2S)-Lactyl-2-diphospho-5'-guanosine + 7,8-Didemethyl-8-hydroxy-5-deazariboflavin => Coenzyme F420-0. 7,8-Didemethyl-8-hydroxy-5-deazariboflavin + (2S)-Lactyl-2-diphospho-5'-guanosine <=> Coenzyme F420-0 + GMP (R09398, EC 2.7.8.28). Catalysed by LPPG:FO 2-phospho-L-lactate transferase: C5F49_05785.
5) Coenzyme F420-0 => Coenzyme F420-1. Coenzyme F420-0 + GTP + L-Glutamate <=> Coenzyme F420-1 + GDP + Orthophosphate (R09399, EC 6.3.2.31). Catalysed by coenzyme F420-0:L-glutamate ligase / coenzyme F420-1:gamma-L-glutamate ligase: cofE (C5F49_05620).
6) Coenzyme F420-1 => Coenzyme F420. Coenzyme F420-1 + GTP + L-Glutamate <=> Coenzyme F420 + GDP + Orthophosphate (R09400, EC 6.3.2.34). Catalysed by coenzyme F420-0:L-glutamate ligase / coenzyme F420-1:gamma-L-glutamate ligase: cofE.

Reaction sequence 2 (genes listed for only part of it):
1) 3-Phospho-D-glycerate => 3-Phosphonooxypyruvate. 3-Phospho-D-glycerate + NAD+ <=> 3-Phosphonooxypyruvate + NADH + H+ (R01513, EC 1.1.1.95). Catalysed by D-3-phosphoglycerate dehydrogenase / 2-oxoglutarate reductase: C5F49_06865.
2) 3-Phosphonooxypyruvate => O-Phospho-L-serine. Reaction R04173. No gene is listed for this step.
3) O-Phospho-L-serine => L-Serine. O-Phospho-L-serine + H2O <=> L-Serine + Orthophosphate (R00582, EC 3.1.3.3). Catalysed by phosphoserine phosphatase: serB (C5F49_05625).

Further reactions:
  Glycine => L-Serine. 5,10-Methylenetetrahydrofolate + Glycine + H2O <=> Tetrahydrofolate + L-Serine (R00945, EC 2.1.2.1). Catalysed by glycine hydroxymethyltransferase: C5F49_09170.
  D-Glycerate => 2-Phospho-D-glycerate. D-Glycerate + ATP <=> 2-Phospho-D-glycerate + ADP (R08572, EC 2.7.1.165). Catalysed by glycerate 2-kinase: C5F49_06310.
  2-Phospho-D-glycerate <=> Phosphoenolpyruvate. 2-Phospho-D-glycerate <=> Phosphoenolpyruvate + H2O (R00658, EC 4.2.1.11). Catalysed by enolase 1/2/3: C5F49_01690.
  Oxaloacetate => (S)-Malate. (S)-Malate + NAD+ <=> Oxaloacetate + NADH + H+ (R00342, EC 1.1.1.37). Catalysed by malate dehydrogenase: C5F49_01790.
  5,10-Methylenetetrahydromethanopterin => 5-Methyl-5,6,7,8-tetrahydromethanopterin. 5,10-Methylenetetrahydromethanopterin + Reduced coenzyme F420 <=> 5-Methyl-5,6,7,8-tetrahydromethanopterin + Coenzyme F420 (R04464, EC 1.5.98.2). Catalysed by 5,10-methylenetetrahydromethanopterin reductase: C5F49_04565.
  5-Methyl-5,6,7,8-tetrahydromethanopterin + Coenzyme M <=> 2-(Methylthio)ethanesulfonate. 5-Methyl-5,6,7,8-tetrahydromethanopterin + Coenzyme M + 2 Sodium cation(side 1) <=> 5,6,7,8-Tetrahydromethanopterin + 2-(Methylthio)ethanesulfonate + 2 Sodium cation(side 2) (R04347, EC 7.2.1.4). Catalysed by tetrahydromethanopterin S-methyltransferase subunit A: C5F49_08915.
  Acetate <=> Acetyl-CoA. ATP + Acetate + CoA <=> AMP + Diphosphate + Acetyl-CoA (R00235, EC 6.2.1.1). Catalysed by acetyl-CoA synthetase: C5F49_04345, acs (C5F49_05430).
  (2R)-3-Sulfolactate => 3-Sulfopyruvate. (2R)-3-Sulfolactate + NAD+ <=> 3-Sulfopyruvate + NADH + H+ (R07136, EC 1.1.1.37). Catalysed by malate dehydrogenase: C5F49_01790.
  Glycerone phosphate <=> D-Fructose 1,6-bisphosphate. D-Fructose 1,6-bisphosphate <=> Glycerone phosphate + D-Glyceraldehyde 3-phosphate (R01068, EC 4.1.2.13). Catalysed by fructose 1,6-bisphosphate aldolase/phosphatase: C5F49_03425; fructose-bisphosphate aldolase / 2-amino-3,7-dideoxy-D-threo-hept-6-ulosonate synthase: C5F49_03025.
  D-Fructose 1,6-bisphosphate => D-Fructose 6-phosphate. D-Fructose 1,6-bisphosphate + H2O <=> D-Fructose 6-phosphate + Orthophosphate (R00762, EC 3.1.3.11). Catalysed by fructose 1,6-bisphosphate aldolase/phosphatase: C5F49_03425.
  Methane => Methanol. Methane + Hydroquinone + Oxygen <=> Methanol + Quinone + H2O (R09518, EC 1.14.18.3). Catalysed by methane/ammonia monooxygenase subunit B: C5F49_07770; methane/ammonia monooxygenase subunit C: C5F49_07765.
  L-Serine => 5,10-Methylenetetrahydromethanopterin. L-Serine + 5,6,7,8-Tetrahydromethanopterin <=> 5,10-Methylenetetrahydromethanopterin + Glycine + H2O (R09099, EC 2.1.2.1). Catalysed by glycine hydroxymethyltransferase: C5F49_09170.
  2-Phospho-D-glycerate <=> 3-Phospho-D-glycerate (R01518, EC 5.4.2.11, 5.4.2.12). Catalysed by 2,3-bisphosphoglycerate-dependent phosphoglycerate mutase: C5F49_00870; 2,3-bisphosphoglycerate-independent phosphoglycerate mutase: C5F49_02935.
  Phosphoenolpyruvate => Enolpyruvoyl-2-diphospho-5'-guanosine. Phosphoenolpyruvate + GTP <=> Enolpyruvoyl-2-diphospho-5'-guanosine + Diphosphate (R12646, EC 2.7.7.105). Catalysed by 2-phospho-L-lactate/phosphoenolpyruvate guanylyltransferase: cofC.
  Enolpyruvoyl-2-diphospho-5'-guanosine + 7,8-Didemethyl-8-hydroxy-5-deazariboflavin => Dehydro coenzyme F420-0. Enolpyruvoyl-2-diphospho-5'-guanosine + 7,8-Didemethyl-8-hydroxy-5-deazariboflavin <=> GMP + Dehydro coenzyme F420-0 (R12648, EC 2.7.8.28). Catalysed by LPPG:FO 2-phospho-L-lactate transferase: C5F49_05785.
  Links Coenzyme M + 5-Methyl-H4SPT and 2-(Methylthio)ethanesulfonate + Tetrahydrosarcinapterin. 5-Methyl-H4SPT + Coenzyme M + 2 Sodium cation(side 1) <=> Tetrahydrosarcinapterin + 2-(Methylthio)ethanesulfonate + 2 Sodium cation(side 2) (R12291, EC 7.2.1.4). Catalysed by tetrahydromethanopterin S-methyltransferase subunit A: C5F49_08915.

Name of this pathway: Methane metabolism - Nitrosopumilus oxyclinae
KEGG pathway nox00680
Class: Metabolism > Energy metabolism

Modules complete in this genome:
  F420 biosynthesis, archaea (M00378)
